AGORA2 Bifidobacterium bifidum ERR1022335: Arginine and proline metabolism
Organism: Bifidobacterium bifidum ERR1022335
16 reactions and 17 genes.

1. 5-deoxyadenosine nuclosidase
   5-Deoxyadenosine + Water => 5-deoxyribose + Adenine  (cytosol)

2. Trans-aconitate methyltransferase, EC 2.1.1.144
   trans-Aconitate + S-Adenosyl-L-methionine => E-3-carboxy-2-pentenedioate 6-methyl ester + S-Adenosyl-L-homocysteine  (cytosol)
   Genes: ERR1022335.contigs.RAST.CDS.1761 or ERR1022335.contigs.RAST.CDS.574
   MetaNetX MNXR441

3. acetylornithine transaminase, EC 2.6.1.11
   N(2)-acetyl-L-ornithine + 2-Oxoglutarate <=> 2-acetamido-5-oxopentanoate + L-glutamate  (cytosol)
   Genes: ERR1022335.contigs.RAST.CDS.290
   MetaNetX MNXR30610

4. glutamate 5-kinase, EC 2.7.2.11
   ATP + L-glutamate => ADP + L-Glutamate 5-phosphate  (cytosol)
   Genes: ERR1022335.contigs.RAST.CDS.1807
   MetaNetX MNXR32778

5. Glutamate-5-semialdehyde dehydrogenase, reversible, EC 1.2.1.41
   L-Glutamate 5-phosphate + proton + Nicotinamide adenine dinucleotide phosphate - reduced <=> L-Glutamate 5-semialdehyde + Nicotinamide adenine dinucleotide phosphate + hydrogenphosphate  (cytosol)
   Genes: ERR1022335.contigs.RAST.CDS.707
   MetaNetX MNXR2454

6. ornithine transacetylase, EC 2.3.1.35
   N(2)-acetyl-L-ornithine + L-glutamate <=> N-acetyl-L-glutamate(2-) + Ornithine  (cytosol)
   Genes: ERR1022335.contigs.RAST.CDS.292
   MetaNetX MNXR32051

7. acetylglutamate kinase, EC 2.7.2.8
   N-acetyl-L-glutamate(2-) + ATP => N-acetyl-L-gamma-glutamyl phosphate(3-) + ADP  (cytosol)
   Genes: ERR1022335.contigs.RAST.CDS.291
   MetaNetX MNXR382

8. Adenosylmethionine Decarboxylase, EC 4.1.1.50
   S-Adenosyl-L-methionine + proton => S-Adenosylmethioninamine + Carbon dioxide  (cytosol)
   Rhea 15984; KEGG R00178; MetaNetX MNXR95455

9. amidase, EC 3.5.1.4
   4-Guanidinobutanamide + Water => 4-Guanidinobutanoate + Ammonium  (cytosol)
   Genes: ERR1022335.contigs.RAST.CDS.613
   MetaNetX MNXR81677

10. amidase, EC 3.5.1.4
   Water + 2-Phenylacetamide => Ammonium + phenylacetate  (cytosol)
   Genes: ERR1022335.contigs.RAST.CDS.613
   MetaNetX MNXR81678

11. amidase, EC 3.5.1.4
   Acetamide + Water => Acetate + Ammonium  (cytosol)
   Genes: ERR1022335.contigs.RAST.CDS.613
   MetaNetX MNXR81680

12. amidase, EC 3.5.1.4
   Acrylamide + Water => acrylate + Ammonium  (cytosol)
   Genes: ERR1022335.contigs.RAST.CDS.613
   MetaNetX MNXR81681

13. L-Erythro-4-Hydroxyglutamate:2-Oxoglutarate Aminotransferase, EC 2.6.1.1
   2-Oxoglutarate + erythro-4-hydroxy-L-glutamate(1-) => 4-hydroxy-2-oxoglutarate(2-) + L-glutamate  (cytosol)
   Genes: ERR1022335.contigs.RAST.CDS.332 or ERR1022335.contigs.RAST.CDS.1623 or ERR1022335.contigs.RAST.CDS.620 or ERR1022335.contigs.RAST.CDS.1190 or ERR1022335.contigs.RAST.CDS.1806 or ERR1022335.contigs.RAST.CDS.1771 or ERR1022335.contigs.RAST.CDS.1736
   MetaNetX MNXR33771

14. methylthioadenosine nucleosidase, EC 3.2.2.16
   5-Methylthioadenosine + Water => 5-Methylthio-D-ribose + Adenine  (cytosol)
   Genes: ERR1022335.contigs.RAST.CDS.922 and ERR1022335.contigs.RAST.CDS.922
   MetaNetX MNXR3638

15. L-ProlineNADP+ 5-oxidoreductase, EC 1.5.1.2
   Nicotinamide adenine dinucleotide phosphate + L-proline <=> 1-Pyrroline-5-carboxylate + 2 proton + Nicotinamide adenine dinucleotide phosphate - reduced  (cytosol)
   Genes: ERR1022335.contigs.RAST.CDS.340
   MetaNetX MNXR7299

16. L-ProlineNAD+ 5-Oxidoreductase, EC 1.5.1.2, 1.5.99.8
   Nicotinamide adenine dinucleotide + L-proline => 1-Pyrroline-5-carboxylate + 2 proton + Nicotinamide adenine dinucleotide - reduced  (cytosol)
   Genes: ERR1022335.contigs.RAST.CDS.340
   Rhea 14108; KEGG R01248; MetaNetX MNXR102303

Genes: ERR1022335.contigs.RAST.CDS.291, ERR1022335.contigs.RAST.CDS.1761, ERR1022335.contigs.RAST.CDS.574, ERR1022335.contigs.RAST.CDS.290, ERR1022335.contigs.RAST.CDS.613, ERR1022335.contigs.RAST.CDS.332, ERR1022335.contigs.RAST.CDS.1623, ERR1022335.contigs.RAST.CDS.620, ERR1022335.contigs.RAST.CDS.1190, ERR1022335.contigs.RAST.CDS.1806, ERR1022335.contigs.RAST.CDS.1771, ERR1022335.contigs.RAST.CDS.1736, ERR1022335.contigs.RAST.CDS.707, ERR1022335.contigs.RAST.CDS.1807, ERR1022335.contigs.RAST.CDS.922, ERR1022335.contigs.RAST.CDS.292, ERR1022335.contigs.RAST.CDS.340